Organism: Sulfurivirga caldicuralii. Proteins placed by automatic annotation (unreviewed entries).

Sub-pathway: D-ribose 5-phosphate from D-ribulose 5-phosphate (non-oxidative stage)
Step 1 of 1: ribose-5-phosphate isomerase (EC 5.3.1.6). Genes: rpiA (SAMN05443662_0818, A0A1N6EXP5)
  aldehydo-D-ribose 5-phosphate = D-ribulose 5-phosphate [RHEA:14657]

Pathway: pentose phosphate pathway (carbohydrate degradation) in Sulfurivirga caldicuralii.
